XMP biosynthesis via de novo pathway in Fusarium subglutinans

Class: Purine metabolism. Proteins placed by automatic annotation (unreviewed entries).

Sub-pathway: XMP from IMP
Step 1 of 1: IMP dehydrogenase (EC 1.1.1.205). Genes: FSUBG_3262 (A0A8H5Q719)
  IMP + NAD(+) + H2O = XMP + NADH + H(+) [RHEA:11708]
